Glutamine biosynthesis in Thalassomonas viridans XOM25

Genome GCF_000948985.2 (Gammaproteobacteria); 6 of 6 orthologous groups present.

- GdhA, Glutamate dehydrogenase (COG0334; EC 1.4.1.2;EC 1.4.1.4): SG34_RS15640 (WP_044839888.1, 347 aa), SG34_RS19985 (WP_044836630.1, 432 aa)
  L-glutamate + NAD(+) + H2O = 2-oxoglutarate + NH4(+) + NADH + H(+); L-glutamate + NADP(+) + H2O = 2-oxoglutarate + NH4(+) + NADPH + H(+)
- GlnA, Glutamine synthetase (COG0174; EC 6.3.1.2): SG34_RS02185 (WP_274038490.1, 459 aa), SG34_RS26025 (WP_044842241.1, 468 aa)
  L-glutamate + NH4(+) + ATP = L-glutamine + ADP + phosphate + H(+)
- GltB1, Glutamate synthase domain 1 (COG0067; EC 1.4.1.13): SG34_RS27385 (WP_044840087.1, 1486 aa)
  2 L-glutamate + NADP(+) = L-glutamine + 2-oxoglutarate + NADPH + H(+)
- GltB2, Glutamate synthase domain 2 (COG0069; EC 1.4.1.13): SG34_RS11295 (WP_044837903.1, 517 aa), SG34_RS27385 (WP_044840087.1, 1486 aa), SG34_RS32760 (WP_044839187.1, 544 aa)
  2 L-glutamate + NADP(+) = L-glutamine + 2-oxoglutarate + NADPH + H(+)
- GltB3, Glutamate synthase domain 3 (COG0070; EC 1.4.1.13): SG34_RS27385 (WP_044840087.1, 1486 aa)
  2 L-glutamate + NADP(+) = L-glutamine + 2-oxoglutarate + NADPH + H(+)
- GltD, NADPH-dependent glutamate synthase small chain (COG0493; EC 1.4.1.13): SG34_RS02355 (WP_044836701.1, 677 aa), SG34_RS27390 (WP_044840086.1, 477 aa), SG34_RS32300 (WP_044842779.1, 469 aa)
  2 L-glutamate + NADP(+) = L-glutamine + 2-oxoglutarate + NADPH + H(+)
